Menaquinone biosynthesis in Chlorobium limicola

Class: Quinol/quinone metabolism. Proteins placed by automatic annotation (unreviewed entries).

Sub-pathway: menaquinol from 1,4-dihydroxy-2-naphthoate
Step 1 of 2: 1,4-dihydroxy-2-naphthoate polyprenyltransferase (EC 2.5.1.74). Genes: menA (ASB62_04645, A0A101JNN3)
  an all-trans-polyprenyl diphosphate + 1,4-dihydroxy-2-naphthoate + H(+) = a 2-demethylmenaquinol + CO2 + diphosphate [RHEA:26478]
Step 2 of 2: demethylmenaquinone methyltransferase (EC 2.1.1.163). Genes: menG (ASB62_08305, A0A101J6C2)
  a 2-demethylmenaquinol + S-adenosyl-L-methionine = a menaquinol + S-adenosyl-L-homocysteine + H(+) [RHEA:42640]

Not placed at a step:
Member: isochorismate synthase (EC 5.4.4.2). Genes: menF (ASB62_07760, A0A117MK77)
  chorismate = isochorismate [RHEA:18985]
